Protein modification > glycosylation > N-linked glycosylation > dolichol-phosphate-glucose synthase (ALG5)
Actinidia chinensis, MapMan bin assignment (PLAZA 5.0)

Identifier: 18.1.1.3
Parent bin: Protein modification > glycosylation > N-linked glycosylation

Genes assigned to this bin (2):
- Actinidia13047
- Actinidia13878
